Organism: Sorghum bicolor
Source: SorghumBicolorCyc table of 20230103 (computationally predicted pathway/genome database)

Reactions in order:
1. lauroyl-CoA + H2O => H+ + laurate + coenzyme A (EC 3.1.2.2)
   enzyme: palmitoyl-CoA hydrolase, encoded by Sobic.002G128900, Sobic.002G265300, Sobic.006G175900, Sobic.006G175800, Sobic.006G085601, Sobic.007G195300, Sobic.005G232000, Sobic.009G114800, Sobic.003G008200, Sobic.003G008300, Sobic.003G378301
2. laurate + NADPH + dioxygen + H+ => 7-hydroxylaurate + NADP+ + H2O (EC 1.14.13.206)
   enzyme: laurate 7-monooxygenase, encoded by Sobic.007G029900
3. coenzyme A + 7-hydroxylaurate + ATP => 7-hydroxylauroyl-CoA + diphosphate + AMP (EC 6.2.1.3)
   enzyme: long-chain-fatty-acid--CoA ligase, encoded by Sobic.001G397400, Sobic.001G397500
4. 7-hydroxylauroyl-CoA + 3 malonyl-CoA + 2 H+ => 2-(8-hydroxy-2-oxotridecyl)-6-oxopyran-4-olate + 3 CO2 + 4 coenzyme A
   enzyme: enzyme, encoded by Sobic.002G115700
5. 2-(8-hydroxy-2-oxotridecyl)-6-oxopyran-4-olate + NADPH + H+ => 2-(2,8-dihydroxytridecyl)-6-oxopyran-4-olate + NADP+ (EC 1.1.1)
   enzyme: enzyme, encoded by Sobic.002G251200, Sobic.007G206000, Sobic.003G088200
6. 7-hydroxylauroyl-CoA + 2 NADPH + 2 H+ => dodecane-1,7-diol + coenzyme A + 2 NADP+ (EC 1.2.1.84)
   no enzyme is linked to this step in the database
   follows step 3
7. stearoyl-CoA + H2O => H+ + stearate + coenzyme A (EC 3.1.2.2)
   enzyme: palmitoyl-CoA hydrolase, encoded by Sobic.002G128900, Sobic.002G265300, Sobic.006G175900, Sobic.006G175800, Sobic.006G085601, Sobic.007G195300, Sobic.005G232000, Sobic.009G114800, Sobic.003G008200, Sobic.003G008300, Sobic.003G378301
8. stearate + dioxygen + a reduced [NADPH-hemoprotein reductase] => 18-hydroxystearate + an oxidized [NADPH-hemoprotein reductase] + H2O (EC 1.14.14.80)
   enzyme: long-chain fatty acid omega-monooxygenase, encoded by Sobic.006G177000, Sobic.001G509901, Sobic.004G288500, Sobic.008G036000, Sobic.005G037000, Sobic.009G155500, Sobic.003G360600, Sobic.003G362700
9. 18-hydroxystearate + coenzyme A + ATP => 18-hydroxystearoyl-CoA + diphosphate + AMP (EC 6.2.1.3)
   enzyme: long-chain-fatty-acid--CoA ligase, encoded by Sobic.006G272600, Sobic.006G247200, Sobic.006G247300, Sobic.006G079500, Sobic.008G051300, Sobic.008G010800, Sobic.005G054900, Sobic.005G020300, Sobic.005G033100, Sobic.005G156100, Sobic.009G031400, Sobic.003G242000, Sobic.003G303900, Sobic.003G004900, Sobic.003G258200, Sobic.010G045500, Sobic.010G045400, Sobic.010G214900
10. 18-hydroxystearoyl-CoA + 2 NADPH + 2 H+ => 1,18-octadecane-diol + coenzyme A + 2 NADP+ (EC 1.2.1.84)
   enzyme: alcohol-forming fatty acyl-CoA reductase (NADPH), encoded by Sobic.002G134100, Sobic.002G237600, Sobic.001G492400, Sobic.007G170700, Sobic.007G170100, Sobic.007G170800, Sobic.007G169900, Sobic.004G144150, Sobic.004G060700, Sobic.004G144200, Sobic.004G060766, Sobic.008G076401, Sobic.008G076300, Sobic.005G063300, Sobic.005G224601, Sobic.005G063400
11. oleoyl-CoA + H2O => H+ + oleate + coenzyme A (EC 3.1.2.2)
   enzyme: palmitoyl-CoA hydrolase, encoded by Sobic.002G128900, Sobic.002G265300, Sobic.006G175900, Sobic.006G175800, Sobic.006G085601, Sobic.007G195300, Sobic.005G232000, Sobic.009G114800, Sobic.003G008200, Sobic.003G008300, Sobic.003G378301
12. oleate + dioxygen + a reduced [NADPH-hemoprotein reductase] => 18-hydroxyoleate + an oxidized [NADPH-hemoprotein reductase] + H2O (EC 1.14.14.80)
   enzyme: oleate 18-hydroxylase, encoded by Sobic.001G491400
   enzyme: long-chain fatty acid omega-monooxygenase, encoded by Sobic.006G177000, Sobic.001G509901, Sobic.004G288500, Sobic.008G036000, Sobic.005G037000, Sobic.009G155500, Sobic.003G360600, Sobic.003G362700
13. 18-hydroxyoleate + coenzyme A + ATP => 18-hydroxyoleoyl-CoA + diphosphate + AMP (EC 6.2.1.3)
   enzyme: long-chain-fatty-acid--CoA ligase, encoded by Sobic.006G272600, Sobic.006G247200, Sobic.006G247300, Sobic.006G079500, Sobic.008G051300, Sobic.008G010800, Sobic.005G054900, Sobic.005G020300, Sobic.005G033100, Sobic.005G156100, Sobic.009G031400, Sobic.003G242000, Sobic.003G303900, Sobic.003G004900, Sobic.003G258200, Sobic.010G045500, Sobic.010G045400, Sobic.010G214900
14. 18-hydroxyoleoyl-CoA + 2 NADPH + 2 H+ => (9Z)-octadec-9-ene-1,18-diol + coenzyme A + 2 NADP+ (EC 1.2.1.84)
   enzyme: alcohol-forming fatty acyl-CoA reductase (NADPH), encoded by Sobic.002G134100, Sobic.002G237600, Sobic.001G492400, Sobic.007G170700, Sobic.007G170100, Sobic.007G170800, Sobic.007G169900, Sobic.004G144150, Sobic.004G060700, Sobic.004G144200, Sobic.004G060766, Sobic.008G076401, Sobic.008G076300, Sobic.005G063300, Sobic.005G224601, Sobic.005G063400
15. palmitoyl-CoA + H2O => H+ + palmitate + coenzyme A (EC 3.1.2.2)
   enzyme: palmitoyl-CoA thioesterase, encoded by Sobic.003G380600, Sobic.002G265300, Sobic.006G175900, Sobic.006G175800
   enzyme: palmitoyl-CoA hydrolase, encoded by Sobic.002G128900, Sobic.006G085601, Sobic.007G195300, Sobic.005G232000, Sobic.009G114800, Sobic.003G008200, Sobic.003G008300, Sobic.003G378301
16. palmitate + dioxygen + a reduced [NADPH-hemoprotein reductase] => 16-hydroxypalmitate + an oxidized [NADPH-hemoprotein reductase] + H2O (EC 1.14.14.80)
   enzyme: palmitate ω-hydroxylase, encoded by Sobic.001G491400
   enzyme: long-chain fatty acid omega-monooxygenase, encoded by Sobic.006G177000, Sobic.001G509901, Sobic.004G288500, Sobic.008G036000, Sobic.005G037000, Sobic.009G155500, Sobic.003G360600, Sobic.003G362700
17. 16-hydroxypalmitate + coenzyme A + ATP => 16-hydroxypalmitoyl-CoA + diphosphate + AMP (EC 6.2.1.3)
   enzyme: long-chain-fatty-acid--CoA ligase, encoded by Sobic.006G272600, Sobic.006G247200, Sobic.006G247300, Sobic.006G079500, Sobic.008G051300, Sobic.008G010800, Sobic.005G054900, Sobic.005G020300, Sobic.005G033100, Sobic.005G156100, Sobic.009G031400, Sobic.003G242000, Sobic.003G303900, Sobic.003G004900, Sobic.003G258200, Sobic.010G045500, Sobic.010G045400, Sobic.010G214900
18. 16-hydroxypalmitoyl-CoA + 2 NADPH + 2 H+ => 1,16-hexadecane-diol + coenzyme A + 2 NADP+ (EC 1.2.1.84)
   enzyme: alcohol-forming fatty acyl-CoA reductase (NADPH), encoded by Sobic.002G134100, Sobic.002G237600, Sobic.001G492400, Sobic.007G170700, Sobic.007G170100, Sobic.007G170800, Sobic.007G169900, Sobic.004G144150, Sobic.004G060700, Sobic.004G144200, Sobic.004G060766, Sobic.008G076401, Sobic.008G076300, Sobic.005G063300, Sobic.005G224601, Sobic.005G063400

Genes (62): Sobic.002G128900, Sobic.002G265300, Sobic.006G175900, Sobic.006G175800, Sobic.006G085601, Sobic.007G195300, Sobic.005G232000, Sobic.009G114800, Sobic.003G008200, Sobic.003G008300, Sobic.003G378301, Sobic.007G029900, Sobic.001G397400, Sobic.001G397500, Sobic.002G115700, Sobic.002G251200, Sobic.007G206000, Sobic.003G088200, Sobic.006G177000, Sobic.001G509901, Sobic.004G288500, Sobic.008G036000, Sobic.005G037000, Sobic.009G155500, Sobic.003G360600, Sobic.003G362700, Sobic.006G272600, Sobic.006G247200, Sobic.006G247300, Sobic.006G079500, Sobic.008G051300, Sobic.008G010800, Sobic.005G054900, Sobic.005G020300, Sobic.005G033100, Sobic.005G156100, Sobic.009G031400, Sobic.003G242000, Sobic.003G303900, Sobic.003G004900, Sobic.003G258200, Sobic.010G045500, Sobic.010G045400, Sobic.010G214900, Sobic.002G134100, Sobic.002G237600, Sobic.001G492400, Sobic.007G170700, Sobic.007G170100, Sobic.007G170800, Sobic.007G169900, Sobic.004G144150, Sobic.004G060700, Sobic.004G144200, Sobic.004G060766, Sobic.008G076401, Sobic.008G076300, Sobic.005G063300, Sobic.005G224601, Sobic.005G063400, Sobic.001G491400, Sobic.003G380600

Pathway name: sporopollenin precursors biosynthesis

Identifier: PWY-6733
Synonyms: sporopollenin monomer biosynthesis
Pathway class: Metabolic Clusters; Plant Cell Structures
Evidence in the reference record: experimental
References: PMID 21193572

Summary (from the reference record of this pathway):
Sporopollenin is a complex polymer that constitutes the outer (exine) layer of spores and pollen wall. The sporopollenin polymer confers on the exine physical strength, chemical inertness and elasticity. The chemical composition of sporopollenin remains poorly characterized due to its extreme resistance to chemical and biological degradations. However limited data indicates the presence of aliphatic polyhydroxy compounds and phenolic hydroxyl groups [PMID 14713155]. Several genes and their encoded enzymes involved in sporopollenin biosynthesis have been identified in the recent years [PMID 21193572, 19700560, 21193570, 17496121, 19218397]. The genetic and biochemical data further suggest that sporopollenin components include hydroxylated fatty acids and their derived tetraketide α-pyrones. The sporopollenin components are presumably coupled with ester and ether linkages. Nonetheless, the exact chemical nature of the sporopollenin polymer and its components still remains to be elucidated. For example, although in vitro enzyme characterization supports the presence of tetraketide α-pyrones but their occurrence in Arabidopsis has not been reported. CYP704B1, CYP703A2, ACOS5, PKSA, PKSB, TKPR1 and TKPR2 are tightly co-expressed.
